RNASEK: predicted functional interactions
Reactome functional interaction network. Organism: Homo sapiens.

- RNASEK has a predicted functional interaction (classifier score) with ATP6V0A4 (0.89), ATP6V0B (0.90), ATP6V0C (0.94), ATP6V0D1 (0.93), ATP6V0E1 (0.90), ATP6V1B2 (0.89), ATP6V1C1 (0.89), ATP6V1D (0.89), ATP6V1E1 (0.89), ATP6V1F (0.91), ATP6V1G1 (0.89), ATP6V1H (0.89).